16S rRNA modification in Desulfotomaculum nigrificans CO-1-SRB

Genome GCF_000214435.1 (Clostridia); 10 of 16 orthologous groups present.

- RsmA, 16S rRNA A1518 and A1519 N6-dimethyltransferase RsmA/KsgA/DIM1 (COG0030; EC 2.1.1.182): DESCA_RS00385 (WP_013809405.1, 296 aa)
- RsmB, 16S rRNA C967 or C1407 C5-methylase, RsmB/RsmF family (COG0144; EC 2.1.1.176): DESCA_RS06725 (WP_003541077.1, 453 aa), DESCA_RS13745 (WP_013810893.1, 448 aa)
- RsmD, 16S rRNA G966 N2-methylase RsmD (COG0742; EC 2.1.1.171): DESCA_RS05650 (WP_282432123.1, 198 aa)
- RsmE, 16S rRNA U1498 N3-methylase RsmE (COG1385; EC 2.1.1.193): DESCA_RS09685 (WP_013810423.1, 246 aa)
- RsmG, 16S rRNA G527 N7-methylase RsmG (COG0357; EC 2.1.1.170): DESCA_RS14025 (WP_003544180.1, 240 aa)
- RmsH, 16S rRNA C1402 N4-methylase RsmH (COG0275; EC 2.1.1.199): DESCA_RS10790 (WP_003543192.1, 192 aa), DESCA_RS12035 (WP_003540018.1, 311 aa)
- RsmI, 16S rRNA C1402 (ribose-2'-O) methylase RsmI (COG0313; EC 2.1.1.198): DESCA_RS00280 (WP_013809389.1, 283 aa)
- RimM, 16S rRNA maturation factor RimM (COG0806): DESCA_RS05805 (WP_003542946.1, 169 aa)
- RsuA, 16S rRNA U516 or 23S rRNA U2605 pseudouridylate synthase RsuA (COG1187; EC 5.4.99.19): DESCA_RS10460 (WP_013810506.1, 238 aa)
- YbeY, 16S rRNA maturation RNase YbeY (COG0319): DESCA_RS09645 (WP_003544273.1, 153 aa)
Not found in this genome: RsmC (COG2813), IMP4 (COG2136), Nop10 (COG2260), Tsr3 (COG2042), GAR1 (COG3277), RlmE (COG0293)
